A KEGG organism pathway
Organism: Polynucleobacter paneuropaeus (Prokaryotes > Bacteria > Betaproteobacteria > Polynucleobacter)
Genes are placed on KEGG's reference pathway by orthology. The organism may not use every step.

Reactions:
- UDP-glucose <=> UDP-glucuronate. UDP-glucose + H2O + 2 NAD+ <=> UDP-glucuronate + 2 NADH + 2 H+ (R00286, EC 1.1.1.22). Catalysed by UDPglucose 6-dehydrogenase: DPM16_06075.
- D-Glucose 1-phosphate => UDP-glucose. UTP + D-Glucose 1-phosphate <=> Diphosphate + UDP-glucose (R00289, EC 2.7.7.9). Catalysed by UTP--glucose-1-phosphate uridylyltransferase: galU (DPM16_06510).
- D-Ribulose 5-phosphate <=> D-Xylulose 5-phosphate (R01529, EC 5.1.3.1). Catalysed by ribulose-phosphate 3-epimerase: DPM16_00815.

The pathway described above: Pentose and glucuronate interconversions - Polynucleobacter paneuropaeus
KEGG pathway poh00040
Class: Metabolism > Carbohydrate metabolism
